LPS core biosynthesis in Porphyromonas gingivalis W83

Class: Bacterial outer membrane biogenesis. Proteins placed by automatic annotation (unreviewed entries).

Member: lipid IVA 3-deoxy-D-manno-octulosonic acid transferase (EC 2.4.99.12). Genes: PG_1565 (Q7MUF8)
  lipid IVA (E. coli) + CMP-3-deoxy-beta-D-manno-octulosonate = alpha-Kdo-(2->6)-lipid IVA (E. coli) + CMP + H(+) [RHEA:28066]
